MapMan bin: Protein biosynthesis > mRNA quality control > NGD No-Go Decay > Ribosome-associated Quality Control (RQC) complex > component RQC2
Species: Calamus simplicifolius
Database: MapMan bin assignment (PLAZA 5.0)
Identifier: 17.3.3.2.3
Parent bin: Protein biosynthesis > mRNA quality control > NGD No-Go Decay > Ribosome-associated Quality Control (RQC) complex

Genes assigned to this bin (1):
- CALSI_Maker00005789
